GPR50: predicted functional interactions
Reactome functional interaction network. Organism: Homo sapiens.

GPR50 has a predicted functional interaction (classifier score) with GPR12 (0.92), MAS1 (0.92), MTNR1B (0.92), NPBWR1 (0.91).